A KEGG organism pathway
Organism: Aulosira laxa (Prokaryotes > Bacteria > Cyanobacteriota > Aulosira)
Derived from the reference map by orthology, which does not show that the pathway is active here.

Reactions:
  L-Asparagine => L-Aspartate. L-Asparagine + H2O <=> L-Aspartate + Ammonia (R00485, EC 3.5.1.1). Catalysed by L-asparaginase: NIES50_03010; L-asparaginase / beta-aspartyl-peptidase: NIES50_39310, NIES50_54270.
  3-Cyano-L-alanine => gamma-Glutamyl-beta-cyanoalanine. 3-Cyano-L-alanine + L-Glutamate <=> gamma-Glutamyl-beta-cyanoalanine + H2O (R03970, EC 2.3.2.2). Catalysed by gamma-glutamyltranspeptidase / glutathione hydrolase: NIES50_13830, NIES50_56440.
  3-Aminopropiononitrile => gamma-Glutamyl-beta-aminopropiononitrile. 3-Aminopropiononitrile + L-Glutamate <=> gamma-Glutamyl-beta-aminopropiononitrile + H2O (R03971, EC 2.3.2.2). Catalysed by gamma-glutamyltranspeptidase / glutathione hydrolase: NIES50_13830, NIES50_56440.
  Glycine <=> L-Serine. 5,10-Methylenetetrahydrofolate + Glycine + H2O <=> Tetrahydrofolate + L-Serine (R00945, EC 2.1.2.1). Catalysed by glycine hydroxymethyltransferase: NIES50_16770.

Compounds on the reference map, across all species:
Ammonia; Glycine; L-Aspartate; L-Serine; L-Phenylalanine; L-Tyrosine; L-Cysteine; L-Asparagine; L-Valine; Glutamate; L-Isoleucine; Formamide; Mandelonitrile; Prunasin; Hydrogen cyanide; Alanine; Linamarin; 3-Cyano-L-alanine; Acetone cyanohydrin; N-Hydroxy-L-tyrosine; (E)-2-Methylpropanal oxime; (S)-4-Hydroxymandelonitrile; (E)-4-Hydroxyphenylacetaldoxime; Dhurrin; 3-Aminopropiononitrile; gamma-Glutamyl-beta-cyanoalanine; alpha-Aminopropiononitrile; gamma-Amino-gamma-cyanobutanoate; gamma-Glutamyl-beta-aminopropiononitrile; Amygdalin; Lotaustralin; N,N-Dihydroxy-L-tyrosine; Phenylacetonitrile; (Z)-Phenylacetaldehyde oxime; (2R)-2-Hydroxy-2-methylbutanenitrile; (E)-2-Methylbutanal oxime; N-Hydroxy-L-phenylalanine; (E)-Phenylacetaldoxime; N,N-Dihydroxy-L-phenylalanine; N-Hydroxy-L-isoleucine; N,N-Dihydroxy-L-isoleucine; (Z)-2-Methylbutanal oxime; N-Hydroxy-L-valine; N,N-Dihydroxy-L-valine; (Z)-2-Methylpropanal oxime

This pathway is Cyanoamino acid metabolism - Aulosira laxa.
KEGG pathway alax00460
Class: Metabolism > Metabolism of other amino acids

Related pathways:
  Alanine, aspartate and glutamate metabolism; Glycine, serine and threonine metabolism; Cysteine and methionine metabolism; Valine, leucine and isoleucine biosynthesis; Tyrosine metabolism; Phenylalanine metabolism; beta-Alanine metabolism; Selenocompound metabolism; D-Amino acid metabolism; Glutathione metabolism; Nitrogen metabolism
